Regulon: ONIVA06G05390 targets
Species: Oryza nivara
Database: PlantRegMap
Method: promoter scan with the factor's binding motif, no further support

Genes with the motif in their promoter (226):
EPlONIG00000000491, EPlONIG00000001070, EPlONIG00000001368, EPlONIG00000001428, EPlONIG00000001538, EPlONIG00000001682, EPlONIG00000001688, EPlONIG00000001827, EPlONIG00000001866, ONIVA01G00030, ONIVA01G02340, ONIVA01G03840, ONIVA01G05740, ONIVA01G06490, ONIVA01G07080, ONIVA01G08800, ONIVA01G09210, ONIVA01G10280, ONIVA01G10840, ONIVA01G13350, ONIVA01G14120, ONIVA01G14260, ONIVA01G17460, ONIVA01G19950, ONIVA01G20900,
ONIVA01G20920, ONIVA01G26790, ONIVA01G30290, ONIVA01G30980, ONIVA01G33720, ONIVA01G35300, ONIVA01G36460, ONIVA01G36830, ONIVA01G37580, ONIVA01G42390, ONIVA01G43610, ONIVA01G46510, ONIVA01G46740, ONIVA01G47350, ONIVA01G50070, ONIVA01G50640, ONIVA02G04720, ONIVA02G05240, ONIVA02G06160, ONIVA02G06600, ONIVA02G08060, ONIVA02G09240, ONIVA02G10420, ONIVA02G10460, ONIVA02G17280,
ONIVA02G22250, ONIVA02G22670, ONIVA02G22750, ONIVA02G23620, ONIVA02G24720, ONIVA02G28600, ONIVA02G30800, ONIVA02G33680, ONIVA02G35570, ONIVA02G37800, ONIVA02G39600, ONIVA02G40400, ONIVA03G00280, ONIVA03G04330, ONIVA03G05460, ONIVA03G07930, ONIVA03G11010, ONIVA03G13270, ONIVA03G14380, ONIVA03G15150, ONIVA03G15300, ONIVA03G17750, ONIVA03G21890, ONIVA03G27330, ONIVA03G29060,
ONIVA03G30290, ONIVA03G32020, ONIVA03G33000, ONIVA03G34530, ONIVA03G34710, ONIVA03G34720, ONIVA03G35340, ONIVA03G38820, ONIVA03G40370, ONIVA03G41770, ONIVA04G04360, ONIVA04G07160, ONIVA04G09150, ONIVA04G09780, ONIVA04G10270, ONIVA04G12650, ONIVA04G19920, ONIVA04G19960, ONIVA04G20680, ONIVA04G22110, ONIVA04G25030, ONIVA04G25240, ONIVA04G26270, ONIVA04G27720, ONIVA04G28090,
ONIVA04G28390, ONIVA04G28530, ONIVA05G00310, ONIVA05G00820, ONIVA05G02490, ONIVA05G04950, ONIVA05G06890, ONIVA05G08020, ONIVA05G08100, ONIVA05G08620, ONIVA05G11890, ONIVA05G12030, ONIVA05G12580, ONIVA05G14280, ONIVA05G15010, ONIVA05G15310, ONIVA05G16190, ONIVA05G19780, ONIVA05G22100, ONIVA05G22230, ONIVA05G26770, ONIVA05G26940, ONIVA06G02330, ONIVA06G02660, ONIVA06G03060,
ONIVA06G03080, ONIVA06G03950, ONIVA06G04780, ONIVA06G05070, ONIVA06G05470, ONIVA06G09590, ONIVA06G11100, ONIVA06G12090, ONIVA06G12870, ONIVA06G13500, ONIVA06G14130, ONIVA06G14640, ONIVA06G16380, ONIVA06G16860, ONIVA06G20270, ONIVA06G21980, ONIVA06G25160, ONIVA06G25200, ONIVA06G27560, ONIVA07G03680, ONIVA07G03690, ONIVA07G05540, ONIVA07G08990, ONIVA07G11470, ONIVA07G13120,
ONIVA07G14960, ONIVA07G17250, ONIVA07G17940, ONIVA07G18180, ONIVA07G19050, ONIVA07G19080, ONIVA07G22400, ONIVA07G23710, ONIVA07G24260, ONIVA07G25510, ONIVA08G01390, ONIVA08G02060, ONIVA08G07130, ONIVA08G10120, ONIVA08G12450, ONIVA08G13220, ONIVA08G14220, ONIVA08G16690, ONIVA08G18320, ONIVA08G18620, ONIVA08G18690, ONIVA08G21630, ONIVA08G21880, ONIVA08G24670, ONIVA09G00690,
ONIVA09G00830, ONIVA09G01290, ONIVA09G02570, ONIVA09G06120, ONIVA09G06880, ONIVA09G10780, ONIVA09G11790, ONIVA09G12360, ONIVA09G13890, ONIVA09G16970, ONIVA09G18370, ONIVA09G18390, ONIVA09G20170, ONIVA09G20530, ONIVA10G02120, ONIVA10G04610, ONIVA10G04690, ONIVA10G05910, ONIVA10G07630, ONIVA10G08690, ONIVA10G09500, ONIVA10G16400, ONIVA10G18040, ONIVA10G21610, ONIVA11G03430,
ONIVA11G06300, ONIVA11G07460, ONIVA11G07630, ONIVA11G12530, ONIVA11G12950, ONIVA11G14270, ONIVA11G18710, ONIVA11G18880, ONIVA11G19290, ONIVA11G20350, ONIVA11G20560, ONIVA11G20910, ONIVA11G23130, ONIVA12G00710, ONIVA12G01240, ONIVA12G03860, ONIVA12G04710, ONIVA12G10800, ONIVA12G13670, ONIVA12G14100, ONIVA12G14820, ONIVA12G14840, ONIVA12G15070, ONIVA12G16270, ONIVA12G16510,
ONIVA12G17820
